Glycerophospholipid metabolism in Rhodopseudomonas palustris JSC 3b
Subsystem of EMBL GEMs Rhodopseudomonas palustris JSC 3b, a genome-scale metabolic model of Rhodopseudomonas palustris JSC 3b. It holds 132 reactions and 16 genes.
The model file names no subsystems; reactions are grouped by the subsystem or pathway that their identifiers have in BiGG, VMH, KEGG or MetaCyc, so a group may be only a fragment of its pathway.

1. Acyl-(acyl carrier protein):phosphate acyltransferase (C12:0)
   Dodecanoyl-ACP (n-C12:0ACP) + H+ + Phosphate -> Acyl carrier protein + Dodecanoly-phosphate (n-C12:0)  (cytosol)
   Genes: WP_027277229.1

2. Acyl-phosphate:glycerol-3-phosphate acyltransferase (C12:0)
   Dodecanoly-phosphate (n-C12:0) + Glycerol 3-phosphate -> 1-dodecanoyl-sn-glycerol 3-phosphate + H+ + Phosphate  (cytosol)
   Genes: WP_027276832.1

3. 1-tetradecanoyl-sn-glycerol 3-phosphate O-acyltransferase (n-C12:0), EC 2.3.1.51
   1-dodecanoyl-sn-glycerol 3-phosphate + Dodecanoyl-ACP (n-C12:0ACP) -> Acyl carrier protein + 1,2-didodecanoyl-sn-glycerol 3-phosphate  (cytosol)
   Genes: WP_027279267.1

4. CDP-diacylglycerol synthetase (n-C12:0), EC 2.7.7.41
   CTP + H+ + 1,2-didodecanoyl-sn-glycerol 3-phosphate -> CDP-1,2-didodecanoylglycerol + Diphosphate  (cytosol)
   Genes: WP_027277442.1

5. Phosphatidylglycerol synthase (n-C12:0), EC 2.7.8.5
   CDP-1,2-didodecanoylglycerol + Glycerol 3-phosphate -> CMP + H+ + Phosphatidylglycerophosphate (didodecanoyl, n-C12:0)  (cytosol)
   Genes: WP_027276895.1 or WP_027278446.1

6. Phosphatidylglycerol phosphate phosphatase (n-C14:0), EC 3.1.3.27
   H2O + Phosphatidylglycerophosphate (didodecanoyl, n-C12:0) -> Phosphatidylglycerol (didodecanoyl, n-C12:0) + Phosphate  (cytosol)
   Genes: WP_037267873.1

7. Phosphatidate phosphatase (n-C12:0)
   H2O + 1,2-didodecanoyl-sn-glycerol 3-phosphate -> 1,2-Diacyl-sn-glycerol (didodecanoyl, n-C12:0) + Phosphate  (cytosol)

8. Diacylglycerol kinase (n-C12:0)
   1,2-Diacyl-sn-glycerol (didodecanoyl, n-C12:0) + ATP -> ADP + H+ + 1,2-didodecanoyl-sn-glycerol 3-phosphate  (cytosol)
   Genes: WP_027277800.1

9. Acylphosphatase (C12:0)
   Dodecanoly-phosphate (n-C12:0) + H2O -> Dodecanoate (n-C12:0) + 2 H+ + Phosphate  (cytosol)
   Genes: WP_027276790.1

10. 2-acyl-glycerophospho-ethanolamine acyltransferase (n-C12:0)
   2-Acyl-sn-glycero-3-phosphoethanolamine (n-C12:0) + ATP + Dodecanoate (n-C12:0) -> AMP + Phosphatidylethanolamine (didodecanoyl, n-C12:0) + Diphosphate  (cytosol)

11. Acyl-(acyl carrier protein):phosphate acyltransferase (C14:0)
   H+ + Myristoyl-ACP (n-C14:0ACP) + Phosphate -> Acyl carrier protein + Tetradecanoyl-phosphate (n-C14:0)  (cytosol)
   Genes: WP_027277229.1

12. Acyl-phosphate:glycerol-3-phosphate acyltransferase (C14:0)
   Glycerol 3-phosphate + Tetradecanoyl-phosphate (n-C14:0) -> 1-tetradecanoyl-sn-glycerol 3-phosphate + H+ + Phosphate  (cytosol)
   Genes: WP_027276832.1

13. 1-tetradecanoyl-sn-glycerol 3-phosphate O-acyltransferase (n-C14:0), EC 2.3.1.51
   1-tetradecanoyl-sn-glycerol 3-phosphate + Myristoyl-ACP (n-C14:0ACP) -> Acyl carrier protein + 1,2-ditetradecanoyl-sn-glycerol 3-phosphate  (cytosol)
   Genes: WP_027279267.1

14. CDP-diacylglycerol synthetase (n-C14:0), EC 2.7.7.41
   CTP + H+ + 1,2-ditetradecanoyl-sn-glycerol 3-phosphate -> CDP-1,2-ditetradecanoylglycerol + Diphosphate  (cytosol)

15. Phosphatidylglycerol synthase (n-C14:0)
   CDP-1,2-ditetradecanoylglycerol + Glycerol 3-phosphate -> CMP + H+ + Phosphatidylglycerophosphate (ditetradecanoyl, n-C14:0)  (cytosol)
   Genes: WP_027276895.1 or WP_027278446.1

16. Phosphatidylglycerol phosphate phosphatase (n-C14:0)
   H2O + Phosphatidylglycerophosphate (ditetradecanoyl, n-C14:0) -> Phosphatidylglycerol (ditetradecanoyl, n-C14:0) + Phosphate  (cytosol)
   Genes: WP_037267873.1

17. Phosphatidylserine syntase (n-C14:0)
   CDP-1,2-ditetradecanoylglycerol + L-Serine -> CMP + H+ + Phosphatidylserine (ditetradecanoyl, n-C14:0)  (cytosol)

18. Phosphatidylserine decarboxylase (n-C14:0)
   H+ + Phosphatidylserine (ditetradecanoyl, n-C14:0) -> CO2 + Phosphatidylethanolamine (ditetradecanoyl, n-C14:0)  (cytosol)

19. Phosphatidate phosphatase (n-C14:0)
   H2O + 1,2-ditetradecanoyl-sn-glycerol 3-phosphate -> 1,2-Diacyl-sn-glycerol (ditetradecanoyl, n-C14:0) + Phosphate  (cytosol)

20. Diacylglycerol kinase (n-C14:0)
   1,2-Diacyl-sn-glycerol (ditetradecanoyl, n-C14:0) + ATP -> ADP + H+ + 1,2-ditetradecanoyl-sn-glycerol 3-phosphate  (cytosol)
   Genes: WP_027277800.1

21. Acylphosphatase (C14:0)
   H2O + Tetradecanoyl-phosphate (n-C14:0) -> 2 H+ + Phosphate + Tetradecanoate (n-C14:0)  (cytosol)
   Genes: WP_027276790.1

22. Acyl-(acyl carrier protein):phosphate acyltransferase (C14:1)
   H+ + Phosphate + Cis-tetradec-7-enoyl-[acyl-carrier protein] (n-C14:1) -> Acyl carrier protein + Tetradecanoyl-phosphate (n-C14:1)  (cytosol)
   Genes: WP_027277229.1

23. Acyl-phosphate:glycerol-3-phosphate acyltransferase (C14:1)
   Glycerol 3-phosphate + Tetradecanoyl-phosphate (n-C14:1) -> 1-tetradec-7-enoyl-sn-glycerol 3-phosphate + H+ + Phosphate  (cytosol)
   Genes: WP_027276832.1

24. 1-tetradec-7-enoyl-sn-glycerol 3-phosphate O-acyltransferase (n-C14:1), EC 2.3.1.51
   1-tetradec-7-enoyl-sn-glycerol 3-phosphate + Cis-tetradec-7-enoyl-[acyl-carrier protein] (n-C14:1) -> Acyl carrier protein + 1,2-ditetradec-7-enoyl-sn-glycerol 3-phosphate  (cytosol)
   Genes: WP_027279267.1

25. CDP-diacylglycerol synthetase (n-C14:1), EC 2.7.7.41
   CTP + H+ + 1,2-ditetradec-7-enoyl-sn-glycerol 3-phosphate -> CDP-1,2-ditetradec-7-enoylglycerol + Diphosphate  (cytosol)

26. Phosphatidylglycerol synthase (n-C14:1)
   CDP-1,2-ditetradec-7-enoylglycerol + Glycerol 3-phosphate -> CMP + H+ + Phosphatidylglycerophosphate (ditetradec-7-enoyl, n-C14:1)  (cytosol)
   Genes: WP_027276895.1 or WP_027278446.1

27. Phosphatidylglycerol phosphate phosphatase (n-C14:1)
   H2O + Phosphatidylglycerophosphate (ditetradec-7-enoyl, n-C14:1) -> Phosphatidylglycerol (ditetradec-7-enoyl, n-C14:1) + Phosphate  (cytosol)
   Genes: WP_037267873.1

28. Phosphatidate phosphatase (n-C14:1)
   H2O + 1,2-ditetradec-7-enoyl-sn-glycerol 3-phosphate -> 1,2-Diacyl-sn-glycerol (ditetradec-7-enoyl, n-C14:1) + Phosphate  (cytosol)

29. Diacylglycerol kinase (n-C14:1)
   1,2-Diacyl-sn-glycerol (ditetradec-7-enoyl, n-C14:1) + ATP -> ADP + H+ + 1,2-ditetradec-7-enoyl-sn-glycerol 3-phosphate  (cytosol)
   Genes: WP_027277800.1

30. Acylphosphatase (C14:1)
   H2O + Tetradecanoyl-phosphate (n-C14:1) -> 2 H+ + Phosphate + Tetradecenoate (n-C14:1)  (cytosol)
   Genes: WP_027276790.1

31. 2-acyl-glycerophospho-ethanolamine acyltransferase (n-C14:1)
   2-Acyl-sn-glycero-3-phosphoethanolamine (n-C14:1) + ATP + Tetradecenoate (n-C14:1) -> AMP + Phosphatidylethanolamine (ditetradec-7-enoyl, n-C14:1) + Diphosphate  (cytosol)

32. Acyl-(acyl carrier protein):phosphate acyltransferase (C16:0)
   H+ + Palmitoyl-ACP (n-C16:0ACP) + Phosphate -> Acyl carrier protein + Hexadecanoyl-phosphate (n-C16:0)  (cytosol)
   Genes: WP_027277229.1

33. Acyl-phosphate:glycerol-3-phosphate acyltransferase (C16:0)
   Glycerol 3-phosphate + Hexadecanoyl-phosphate (n-C16:0) -> 1-hexadecanoyl-sn-glycerol 3-phosphate + H+ + Phosphate  (cytosol)
   Genes: WP_027276832.1

34. 1-hexadecanoyl-sn-glycerol 3-phosphate O-acyltransferase (n-C16:0), EC 2.3.1.51
   1-hexadecanoyl-sn-glycerol 3-phosphate + Palmitoyl-ACP (n-C16:0ACP) -> Acyl carrier protein + 1,2-dihexadecanoyl-sn-glycerol 3-phosphate  (cytosol)
   Genes: WP_027279267.1

35. CDP-diacylglycerol synthetase (n-C16:0), EC 2.7.7.41
   CTP + H+ + 1,2-dihexadecanoyl-sn-glycerol 3-phosphate -> CDP-1,2-dihexadecanoylglycerol + Diphosphate  (cytosol)
   Genes: WP_027277442.1

36. Phosphatidylglycerol synthase (n-C16:0), EC 2.7.8.5
   CDP-1,2-dihexadecanoylglycerol + Glycerol 3-phosphate -> CMP + H+ + Phosphatidylglycerophosphate (dihexadecanoyl, n-C16:0)  (cytosol)
   Genes: WP_027276895.1 or WP_027278446.1

37. Phosphatidylglycerol phosphate phosphatase (n-C16:0), EC 3.1.3.27
   H2O + Phosphatidylglycerophosphate (dihexadecanoyl, n-C16:0) -> Phosphatidylglycerol (dihexadecanoyl, n-C16:0) + Phosphate  (cytosol)
   Genes: WP_037267873.1

38. Phosphatidylserine syntase (n-C16:0), EC 2.7.8.8
   CDP-1,2-dihexadecanoylglycerol + L-Serine -> CMP + H+ + Phosphatidylserine (dihexadecanoyl, n-C16:0)  (cytosol)
   Genes: WP_037269004.1

39. Phosphatidylserine decarboxylase (n-C16:0), EC 4.1.1.65
   H+ + Phosphatidylserine (dihexadecanoyl, n-C16:0) -> CO2 + Phosphatidylethanolamine (dihexadecanoyl, n-C16:0)  (cytosol)
   Genes: WP_027277787.1

40. Phosphatidate phosphatase (n-C16:0), EC 3.1.3.4
   H2O + 1,2-dihexadecanoyl-sn-glycerol 3-phosphate -> 1,2-Diacyl-sn-glycerol (dihexadecanoyl, n-C16:0) + Phosphate  (cytosol)

41. Diacylglycerol kinase (n-C16:0), EC 2.7.1.107
   1,2-Diacyl-sn-glycerol (dihexadecanoyl, n-C16:0) + ATP -> ADP + H+ + 1,2-dihexadecanoyl-sn-glycerol 3-phosphate  (cytosol)
   Genes: WP_027277800.1

42. Acylphosphatase (C16:0)
   H2O + Hexadecanoyl-phosphate (n-C16:0) -> 2 H+ + Hexadecanoate (n-C16:0) + Phosphate  (cytosol)
   Genes: WP_027276790.1

43. Acyl-(acyl carrier protein):phosphate acyltransferase (C16:1)
   H+ + Cis-hexadec-9-enoyl-[acyl-carrier protein] (n-C16:1) + Phosphate -> Acyl carrier protein + Hexadecanoyl-phosphate (n-C16:1)  (cytosol)
   Genes: WP_027277229.1

44. Acyl-phosphate:glycerol-3-phosphate acyltransferase (C16:1)
   Glycerol 3-phosphate + Hexadecanoyl-phosphate (n-C16:1) -> 1-hexadec-9-enoyl-sn-glycerol 3-phosphate + H+ + Phosphate  (cytosol)
   Genes: WP_027276832.1

45. 1-hexadec-7-enoyl-sn-glycerol 3-phosphate O-acyltransferase (n-C16:1), EC 2.3.1.51
   1-hexadec-9-enoyl-sn-glycerol 3-phosphate + Cis-hexadec-9-enoyl-[acyl-carrier protein] (n-C16:1) -> Acyl carrier protein + 1,2-dihexadec-9-enoyl-sn-glycerol 3-phosphate  (cytosol)
   Genes: WP_027279267.1

46. CDP-diacylglycerol synthetase (n-C16:1), EC 2.7.7.41
   CTP + H+ + 1,2-dihexadec-9-enoyl-sn-glycerol 3-phosphate -> CDP-1,2-dihexadec-9-enoylglycerol + Diphosphate  (cytosol)
   Genes: WP_027277442.1

47. Phosphatidylglycerol synthase (n-C16:1), EC 2.7.8.5
   CDP-1,2-dihexadec-9-enoylglycerol + Glycerol 3-phosphate -> CMP + H+ + Phosphatidylglycerophosphate (dihexadec-9-enoyl, n-C16:1)  (cytosol)
   Genes: WP_027276895.1 or WP_027278446.1

48. Phosphatidylglycerol phosphate phosphatase (n-C16:1), EC 3.1.3.27
   H2O + Phosphatidylglycerophosphate (dihexadec-9-enoyl, n-C16:1) -> Phosphatidylglycerol (dihexadec-9-enoyl, n-C16:1) + Phosphate  (cytosol)
   Genes: WP_037267873.1

49. Phosphatidylserine syntase (n-C16:1), EC 2.7.8.8
   CDP-1,2-dihexadec-9-enoylglycerol + L-Serine -> CMP + H+ + Phosphatidylserine (dihexadec-9-enoyl, n-C16:1)  (cytosol)

50. Phosphatidylserine decarboxylase (n-C16:1), EC 4.1.1.65
   H+ + Phosphatidylserine (dihexadec-9-enoyl, n-C16:1) -> CO2 + Phosphatidylethanolamine (dihexadec-9enoyl, n-C16:1)  (cytosol)

51. Acylphosphatase (C16:1)
   H2O + Hexadecanoyl-phosphate (n-C16:1) -> 2 H+ + Hexadecenoate (n-C16:1) + Phosphate  (cytosol)
   Genes: WP_027276790.1

52. 2-acyl-glycerophospho-ethanolamine acyltransferase (n-C16:1)
   2-Acyl-sn-glycero-3-phosphoethanolamine (n-C16:1) + ATP + Hexadecenoate (n-C16:1) -> AMP + Phosphatidylethanolamine (dihexadec-9enoyl, n-C16:1) + Diphosphate  (cytosol)

53. Acyl-(acyl carrier protein):phosphate acyltransferase (C18:0)
   H+ + Octadecanoyl-ACP (n-C18:0ACP) + Phosphate -> Acyl carrier protein + Octadecanoyl-phosphate (n-C18:0)  (cytosol)
   Genes: WP_027277229.1

54. Acyl-phosphate:glycerol-3-phosphate acyltransferase (C18:0)
   Glycerol 3-phosphate + Octadecanoyl-phosphate (n-C18:0) -> 1-octadecanoyl-sn-glycerol 3-phosphate + H+ + Phosphate  (cytosol)
   Genes: WP_027276832.1

55. 1-octadecanoyl-sn-glycerol 3-phosphate O-acyltransferase (n-C18:0), EC 2.3.1.51
   1-octadecanoyl-sn-glycerol 3-phosphate + Octadecanoyl-ACP (n-C18:0ACP) -> Acyl carrier protein + 1,2-dioctadecanoyl-sn-glycerol 3-phosphate  (cytosol)
   Genes: WP_027279267.1

56. CDP-diacylglycerol synthetase (n-C18:0), EC 2.7.7.41
   CTP + H+ + 1,2-dioctadecanoyl-sn-glycerol 3-phosphate -> CDP-1,2-dioctadecanoylglycerol + Diphosphate  (cytosol)
   Genes: WP_027277442.1

57. Phosphatidylglycerol synthase (n-C18:0), EC 2.7.8.5
   CDP-1,2-dioctadecanoylglycerol + Glycerol 3-phosphate -> CMP + H+ + Phosphatidylglycerophosphate (dioctadecanoyl, n-C18:0)  (cytosol)
   Genes: WP_027276895.1 or WP_027278446.1

58. Phosphatidylglycerol phosphate phosphatase (n-C18:0), EC 3.1.3.27
   H2O + Phosphatidylglycerophosphate (dioctadecanoyl, n-C18:0) -> Phosphatidylglycerol (dioctadecanoyl, n-C18:0) + Phosphate  (cytosol)
   Genes: WP_037267873.1

59. Phosphatidylserine syntase (n-C18:0), EC 2.7.8.8
   CDP-1,2-dioctadecanoylglycerol + L-Serine -> CMP + H+ + Phosphatidylserine (dioctadecanoyl, n-C18:0)  (cytosol)
   Genes: WP_037269004.1

60. Phosphatidylserine decarboxylase (n-C18:0), EC 4.1.1.65
   H+ + Phosphatidylserine (dioctadecanoyl, n-C18:0) -> CO2 + Phosphatidylethanolamine (dioctadecanoyl, n-C18:0)  (cytosol)
   Genes: WP_027277787.1

61. Phosphatidate phosphatase (n-C18:0)
   H2O + 1,2-dioctadecanoyl-sn-glycerol 3-phosphate -> 1,2-Diacyl-sn-glycerol (dioctadecanoyl, n-C18:0) + Phosphate  (cytosol)

62. Diacylglycerol kinase (n-C18:0)
   1,2-Diacyl-sn-glycerol (dioctadecanoyl, n-C18:0) + ATP -> ADP + H+ + 1,2-dioctadecanoyl-sn-glycerol 3-phosphate  (cytosol)
   Genes: WP_027277800.1

63. Acylphosphatase (C18:0)
   H2O + Octadecanoyl-phosphate (n-C18:0) -> 2 H+ + Octadecanoate (n-C18:0) + Phosphate  (cytosol)
   Genes: WP_027276790.1

64. Acyl-(acyl carrier protein):phosphate acyltransferase (C18:1)
   H+ + Cis-octadec-11-enoyl-[acyl-carrier protein] (n-C18:1) + Phosphate -> Acyl carrier protein + Octadecanoyl-phosphate (n-C18:1)  (cytosol)
   Genes: WP_027277229.1

65. Acyl-phosphate:glycerol-3-phosphate acyltransferase (C18:1)
   Glycerol 3-phosphate + Octadecanoyl-phosphate (n-C18:1) -> 1-octadec-11-enoyl-sn-glycerol 3-phosphate + H+ + Phosphate  (cytosol)
   Genes: WP_027276832.1

66. 1-octadec-7-enoyl-sn-glycerol 3-phosphate O-acyltransferase (n-C18:1), EC 2.3.1.51
   1-octadec-11-enoyl-sn-glycerol 3-phosphate + Cis-octadec-11-enoyl-[acyl-carrier protein] (n-C18:1) -> Acyl carrier protein + 1,2-dioctadec-11-enoyl-sn-glycerol 3-phosphate  (cytosol)
   Genes: WP_027279267.1

67. CDP-diacylglycerol synthetase (n-C18:1), EC 2.7.7.41
   CTP + H+ + 1,2-dioctadec-11-enoyl-sn-glycerol 3-phosphate -> CDP-1,2-dioctadec-11-enoylglycerol + Diphosphate  (cytosol)
   Genes: WP_027277442.1

68. Phosphatidylglycerol synthase (n-C18:1), EC 2.7.8.5
   CDP-1,2-dioctadec-11-enoylglycerol + Glycerol 3-phosphate -> CMP + H+ + Phosphatidylglycerophosphate (dioctadec-11-enoyl, n-C18:1)  (cytosol)
   Genes: WP_027276895.1 or WP_027278446.1

69. Phosphatidylglycerol phosphate phosphatase (n-C18:1), EC 3.1.3.27
   H2O + Phosphatidylglycerophosphate (dioctadec-11-enoyl, n-C18:1) -> Phosphatidylglycerol (dioctadec-11-enoyl, n-C18:1) + Phosphate  (cytosol)
   Genes: WP_037267873.1

70. Phosphatidylserine syntase (n-C18:1), EC 2.7.8.8
   CDP-1,2-dioctadec-11-enoylglycerol + L-Serine -> CMP + H+ + Phosphatidylserine (dioctadec-11-enoyl, n-C18:1)  (cytosol)

71. Phosphatidylserine decarboxylase (n-C18:1), EC 4.1.1.65
   H+ + Phosphatidylserine (dioctadec-11-enoyl, n-C18:1) -> CO2 + Phosphatidylethanolamine (dioctadec-11-enoyl, n-C18:1)  (cytosol)

72. Acylphosphatase (C18:1)
   H2O + Octadecanoyl-phosphate (n-C18:1) -> 2 H+ + Octadecenoate (n-C18:1) + Phosphate  (cytosol)
   Genes: WP_027276790.1

73. Aldose reductase (acetol)
   Acetol + H+ + NADH -> (R)-Propane-1,2-diol + NAD+  (cytosol)

74. Diacylglycerol kinase (n-C16:1)
   1,2-Diacyl-sn-glycerol (dihexadec-9-enoyl, n-C16:1) + ATP -> ADP + H+ + 1,2-dihexadec-9-enoyl-sn-glycerol 3-phosphate  (cytosol)
   Genes: WP_027277800.1

75. Diacylglycerol kinase (n-C18:1)
   1,2-Diacyl-sn-glycerol (dioctadec-11-enoyl, n-C18:1) + ATP -> ADP + H+ + 1,2-dioctadec-11-enoyl-sn-glycerol 3-phosphate  (cytosol)
   Genes: WP_027277800.1

76. Glycerophosphodiester phosphodiesterase (Glycerophosphocholine), EC 3.1.4.46
   Sn-Glycero-3-phosphocholine + H2O -> Choline + Glycerol 3-phosphate + H+  (cytosol)
   Genes: WP_027276820.1

77. Glycerol-3-phosphate dehydrogenase (NAD), EC 1.1.1.94
   Glycerol 3-phosphate + NAD+ <-> Dihydroxyacetone phosphate + H+ + NADH  (cytosol)
   Genes: WP_027276499.1 or WP_027279147.1

78. Glycerol-3-phosphate dehydrogenase (NADP), EC 1.1.1.94
   Dihydroxyacetone phosphate + H+ + NADPH -> Glycerol 3-phosphate + NADP+  (cytosol)
   Genes: WP_027279147.1

79. Glycerophosphodiester phosphodiesterase (Glycerophosphoserine), EC 3.1.4.46
   Glycerophosphoserine + H2O -> Glycerol 3-phosphate + H+ + L-Serine  (cytosol)
   Genes: WP_027276820.1

80. Glycerophosphodiester phosphodiesterase (Glycerophosphoglycerol), EC 3.1.4.46
   Glycerophosphoglycerol + H2O -> Glycerol + Glycerol 3-phosphate + H+  (cytosol)
   Genes: WP_027276820.1

81. Glycerophosphodiester phosphodiesterase (Glycerophosphoinositol), EC 3.1.4.44
   Sn-Glycero-3-phospho-1-inositol + H2O -> Glycerol 3-phosphate + H+ + Myo-Inositol  (cytosol)
   Genes: WP_027276820.1

82. Lysophospholipase L2 (2-acylglycerophosphoethanolamine, n-C16:0), EC 3.1.1.5
   2-Acyl-sn-glycero-3-phosphoethanolamine (n-C16:0) + H2O -> Sn-Glycero-3-phosphoethanolamine + H+ + Hexadecanoate (n-C16:0)  (cytosol)
   Genes: WP_027278598.1

83. Glycerophosphodiester phosphodiesterase (Glycerophosphoethanolamine), EC 3.1.4.46
   Sn-Glycero-3-phosphoethanolamine + H2O -> Ethanolamine + Glycerol 3-phosphate + H+  (cytosol)
   Genes: WP_027276820.1

84. Lysophospholipase L2 (2-acylglycerophosphoethanolamine, n-C18:0), EC 3.1.1.5
   2-Acyl-sn-glycero-3-phosphoethanolamine (n-C18:0) + H2O -> Sn-Glycero-3-phosphoethanolamine + H+ + Octadecanoate (n-C18:0)  (cytosol)
   Genes: WP_027278598.1

85. Phosphatidate phosphatase (periplasmic, n-C16:1)
   H2O + 1,2-dihexadec-9-enoyl-sn-glycerol 3-phosphate -> 1,2-Diacyl-sn-glycerol (dihexadec-9-enoyl, n-C16:1) + Phosphate  (periplasm)

86. Phosphatidate phosphatase (periplasmic, n-C18:1)
   H2O + 1,2-dioctadec-11-enoyl-sn-glycerol 3-phosphate -> 1,2-Diacyl-sn-glycerol (dioctadec-11-enoyl, n-C18:1) + Phosphate  (periplasm)

87. Phosphatidylglycerol phosphate phosphatase (periplasm, n-C14:0), EC 3.1.3.27
   H2O + Phosphatidylglycerophosphate (didodecanoyl, n-C12:0) -> Phosphatidylglycerol (didodecanoyl, n-C12:0) + Phosphate  (periplasm)
   Genes: WP_037267873.1

88. Phospholipase A2 (phosphatidylglycerol, n-C12:0) (periplasm)
   H2O + Phosphatidylglycerol (didodecanoyl, n-C12:0) -> 1-Acyl-sn-glycero-3-phosphoglycerol (n-C12:0) + Dodecanoate (n-C12:0) + H+  (periplasm)

89. Lysophospholipase L1 (2-acylglycerophosphoglycerol, n-C12:0) (periplasm)
   1-Acyl-sn-glycero-3-phosphoglycerol (n-C12:0) + H2O -> Dodecanoate (n-C12:0) + Glycerophosphoglycerol + H+  (periplasm)
   Genes: WP_080674934.1

90. Phosphatidylglycerol phosphate phosphatase (periplasm, n-C14:0)
   H2O + Phosphatidylglycerophosphate (ditetradecanoyl, n-C14:0) -> Phosphatidylglycerol (ditetradecanoyl, n-C14:0) + Phosphate  (periplasm)
   Genes: WP_037267873.1

91. Phospholipase A2 (phosphatidylglycerol, n-C14:0) (periplasm)
   H2O + Phosphatidylglycerol (ditetradecanoyl, n-C14:0) -> 1-Acyl-sn-glycero-3-phosphoglycerol (n-C14:0) + H+ + Tetradecanoate (n-C14:0)  (periplasm)

92. Lysophospholipase L1 (2-acylglycerophosphoglycerol, n-C14:0) (periplasm)
   1-Acyl-sn-glycero-3-phosphoglycerol (n-C14:0) + H2O -> Glycerophosphoglycerol + H+ + Tetradecanoate (n-C14:0)  (periplasm)
   Genes: WP_080674934.1

93. Phosphatidylglycerol phosphate phosphatase (periplasm, n-C14:1)
   H2O + Phosphatidylglycerophosphate (ditetradec-7-enoyl, n-C14:1) -> Phosphatidylglycerol (ditetradec-7-enoyl, n-C14:1) + Phosphate  (periplasm)
   Genes: WP_037267873.1

94. Phospholipase A2 (phosphatidylglycerol, n-C14:1) (periplasm)
   H2O + Phosphatidylglycerol (ditetradec-7-enoyl, n-C14:1) -> 1-Acyl-sn-glycero-3-phosphoglycerol (n-C14:1) + H+ + Tetradecenoate (n-C14:1)  (periplasm)

95. Lysophospholipase L1 (2-acylglycerophosphoglycerol, n-C14:1) (periplasm)
   1-Acyl-sn-glycero-3-phosphoglycerol (n-C14:1) + H2O -> Glycerophosphoglycerol + H+ + Tetradecenoate (n-C14:1)  (periplasm)
   Genes: WP_080674934.1

96. Phosphatidylglycerol phosphate phosphatase (periplasm, n-C16:0), EC 3.1.3.27
   H2O + Phosphatidylglycerophosphate (dihexadecanoyl, n-C16:0) -> Phosphatidylglycerol (dihexadecanoyl, n-C16:0) + Phosphate  (periplasm)
   Genes: WP_037267873.1

97. Phospholipase A2 (phosphatidylglycerol, n-C16:0) (periplasm)
   H2O + Phosphatidylglycerol (dihexadecanoyl, n-C16:0) -> 1-Acyl-sn-glycero-3-phosphoglycerol (n-C16:0) + H+ + Hexadecanoate (n-C16:0)  (periplasm)

98. Lysophospholipase L1 (2-acylglycerophosphoglycerol, n-C16:0) (periplasm)
   1-Acyl-sn-glycero-3-phosphoglycerol (n-C16:0) + H2O -> Glycerophosphoglycerol + H+ + Hexadecanoate (n-C16:0)  (periplasm)
   Genes: WP_080674934.1

99. Phosphatidylglycerol phosphate phosphatase (periplasm, n-C16:1), EC 3.1.3.27
   H2O + Phosphatidylglycerophosphate (dihexadec-9-enoyl, n-C16:1) -> Phosphatidylglycerol (dihexadec-9-enoyl, n-C16:1) + Phosphate  (periplasm)
   Genes: WP_037267873.1

100. Phospholipase A2 (phosphatidylglycerol, n-C16:1) (periplasm)
   H2O + Phosphatidylglycerol (dihexadec-9-enoyl, n-C16:1) -> 1-Acyl-sn-glycero-3-phosphoglycerol (n-C16:1) + H+ + Hexadecenoate (n-C16:1)  (periplasm)

101. Lysophospholipase L1 (2-acylglycerophosphoglycerol, n-C16:1) (periplasm)
   1-Acyl-sn-glycero-3-phosphoglycerol (n-C16:1) + H2O -> Glycerophosphoglycerol + H+ + Hexadecenoate (n-C16:1)  (periplasm)
   Genes: WP_080674934.1

102. Phosphatidylglycerol phosphate phosphatase (periplasm, n-C18:0), EC 3.1.3.27
   H2O + Phosphatidylglycerophosphate (dioctadecanoyl, n-C18:0) -> Phosphatidylglycerol (dioctadecanoyl, n-C18:0) + Phosphate  (periplasm)
   Genes: WP_037267873.1

103. Phospholipase A2 (phosphatidylglycerol, n-C18:0) (periplasm)
   H2O + Phosphatidylglycerol (dioctadecanoyl, n-C18:0) -> 1-Acyl-sn-glycero-3-phosphoglycerol (n-C18:0) + H+ + Octadecanoate (n-C18:0)  (periplasm)

104. Lysophospholipase L1 (2-acylglycerophosphoglycerol, n-C18:0) (periplasm)
   1-Acyl-sn-glycero-3-phosphoglycerol (n-C18:0) + H2O -> Glycerophosphoglycerol + H+ + Octadecanoate (n-C18:0)  (periplasm)
   Genes: WP_080674934.1

105. Phosphatidylglycerol phosphate phosphatase (periplasm, n-C18:1), EC 3.1.3.27
   H2O + Phosphatidylglycerophosphate (dioctadec-11-enoyl, n-C18:1) -> Phosphatidylglycerol (dioctadec-11-enoyl, n-C18:1) + Phosphate  (periplasm)
   Genes: WP_037267873.1

106. Phospholipase A2 (phosphatidylglycerol, n-C18:1) (periplasm)
   H2O + Phosphatidylglycerol (dioctadec-11-enoyl, n-C18:1) -> 1-Acyl-sn-glycero-3-phosphoglycerol (n-C18:1) + H+ + Octadecenoate (n-C18:1)  (periplasm)

107. Lysophospholipase L1 (2-acylglycerophosphoglycerol, n-C18:1) (periplasm)
   1-Acyl-sn-glycero-3-phosphoglycerol (n-C18:1) + H2O -> Glycerophosphoglycerol + H+ + Octadecenoate (n-C18:1)  (periplasm)
   Genes: WP_080674934.1

108. Phospholipase A1 (phosphatidylethanolamine, n-C12:0) (periplasm)
   H2O + Phosphatidylethanolamine (didodecanoyl, n-C12:0) -> 2-Acyl-sn-glycero-3-phosphoethanolamine (n-C12:0) + Dodecanoate (n-C12:0) + H+  (periplasm)

109. Phospholipase A1 (phosphatidylethanolamine, n-C14:1) (periplasm)
   H2O + Phosphatidylethanolamine (ditetradec-7-enoyl, n-C14:1) -> 2-Acyl-sn-glycero-3-phosphoethanolamine (n-C14:1) + H+ + Tetradecenoate (n-C14:1)  (periplasm)

110. Phospholipase A1 (phosphatidylethanolamine, n-C16:1) (periplasm)
   H2O + Phosphatidylethanolamine (dihexadec-9enoyl, n-C16:1) -> 2-Acyl-sn-glycero-3-phosphoethanolamine (n-C16:1) + H+ + Hexadecenoate (n-C16:1)  (periplasm)

111. Phospholipase A2 (phosphatidate, n-C12:0) (periplasm), EC 3.1.1.4
   H2O + 1,2-didodecanoyl-sn-glycerol 3-phosphate -> 1-dodecanoyl-sn-glycerol 3-phosphate + Dodecanoate (n-C12:0) + H+  (periplasm)

112. Lysophospholipase L1 (2-acylglycerophosphotidate, n-C12:0) (periplasm), EC 3.1.1.5
   1-dodecanoyl-sn-glycerol 3-phosphate + H2O -> Dodecanoate (n-C12:0) + Glycerol 3-phosphate + H+  (periplasm)
   Genes: WP_080674934.1

113. Phospholipase A2 (phosphatidate, n-C14:0) (periplasm), EC 3.1.1.4
   H2O + 1,2-ditetradecanoyl-sn-glycerol 3-phosphate -> 1-tetradecanoyl-sn-glycerol 3-phosphate + H+ + Tetradecanoate (n-C14:0)  (periplasm)

114. Lysophospholipase L1 (2-acylglycerophosphotidate, n-C14:0) (periplasm), EC 3.1.1.5
   1-tetradecanoyl-sn-glycerol 3-phosphate + H2O -> Glycerol 3-phosphate + H+ + Tetradecanoate (n-C14:0)  (periplasm)
   Genes: WP_080674934.1

115. Phospholipase A2 (phosphatidate, n-C14:1) (periplasm), EC 3.1.1.4
   H2O + 1,2-ditetradec-7-enoyl-sn-glycerol 3-phosphate -> 1-tetradec-7-enoyl-sn-glycerol 3-phosphate + H+ + Tetradecenoate (n-C14:1)  (periplasm)

116. Lysophospholipase L1 (2-acylglycerophosphotidate, n-C14:1) (periplasm), EC 3.1.1.5
   1-tetradec-7-enoyl-sn-glycerol 3-phosphate + H2O -> Glycerol 3-phosphate + H+ + Tetradecenoate (n-C14:1)  (periplasm)
   Genes: WP_080674934.1

117. Phospholipase A2 (phosphatidate, n-C16:0) (periplasm), EC 3.1.1.4
   H2O + 1,2-dihexadecanoyl-sn-glycerol 3-phosphate -> 1-hexadecanoyl-sn-glycerol 3-phosphate + H+ + Hexadecanoate (n-C16:0)  (periplasm)

118. Lysophospholipase L1 (2-acylglycerophosphotidate, n-C16:0) (periplasm), EC 3.1.1.5
   1-hexadecanoyl-sn-glycerol 3-phosphate + H2O -> Glycerol 3-phosphate + H+ + Hexadecanoate (n-C16:0)  (periplasm)
   Genes: WP_080674934.1

119. Phospholipase A2 (phosphatidate, n-C16:1) (periplasm)
   H2O + 1,2-dihexadec-9-enoyl-sn-glycerol 3-phosphate -> 1-hexadec-9-enoyl-sn-glycerol 3-phosphate + H+ + Hexadecenoate (n-C16:1)  (periplasm)

120. Lysophospholipase L1 (2-acylglycerophosphotidate, n-C16:1) (periplasm)
   1-hexadec-9-enoyl-sn-glycerol 3-phosphate + H2O -> Glycerol 3-phosphate + H+ + Hexadecenoate (n-C16:1)  (periplasm)
   Genes: WP_080674934.1

121. Phospholipase A2 (phosphatidate, n-C18:0) (periplasm), EC 3.1.1.4
   H2O + 1,2-dioctadecanoyl-sn-glycerol 3-phosphate -> 1-octadecanoyl-sn-glycerol 3-phosphate + H+ + Octadecanoate (n-C18:0)  (periplasm)

122. Lysophospholipase L1 (2-acylglycerophosphotidate, n-C18:0) (periplasm), EC 3.1.1.5
   1-octadecanoyl-sn-glycerol 3-phosphate + H2O -> Glycerol 3-phosphate + H+ + Octadecanoate (n-C18:0)  (periplasm)
   Genes: WP_080674934.1

123. Phospholipase A2 (phosphatidate, n-C18:1) (periplasm)
   H2O + 1,2-dioctadec-11-enoyl-sn-glycerol 3-phosphate -> 1-octadec-11-enoyl-sn-glycerol 3-phosphate + H+ + Octadecenoate (n-C18:1)  (periplasm)

124. Lysophospholipase L1 (2-acylglycerophosphotidate, n-C18:1) (periplasm)
   1-octadec-11-enoyl-sn-glycerol 3-phosphate + H2O -> Glycerol 3-phosphate + H+ + Octadecenoate (n-C18:1)  (periplasm)
   Genes: WP_080674934.1

125. Phospholipase A2 (phosphatidylethanolamine, n-C14:0) (periplasm)
   H2O + Phosphatidylethanolamine (ditetradecanoyl, n-C14:0) -> 1-Acyl-sn-glycero-3-phosphoethanolamine (n-C14:0) + H+ + Tetradecanoate (n-C14:0)  (periplasm)

126. Lysophospholipase L1 (2-acylglycerophosphoethanolamine, n-C14:0) (periplasm)
   1-Acyl-sn-glycero-3-phosphoethanolamine (n-C14:0) + H2O -> Sn-Glycero-3-phosphoethanolamine + H+ + Tetradecanoate (n-C14:0)  (periplasm)
   Genes: WP_080674934.1

127. Phospholipase A2 (phosphatidylethanolamine, n-C16:0) (periplasm)
   H2O + Phosphatidylethanolamine (dihexadecanoyl, n-C16:0) -> 1-Acyl-sn-glycero-3-phosphoethanolamine (n-C16:0) + H+ + Hexadecanoate (n-C16:0)  (periplasm)

128. Lysophospholipase L1 (2-acylglycerophosphoethanolamine, n-C16:0) (periplasm)
   1-Acyl-sn-glycero-3-phosphoethanolamine (n-C16:0) + H2O -> Sn-Glycero-3-phosphoethanolamine + H+ + Hexadecanoate (n-C16:0)  (periplasm)
   Genes: WP_080674934.1

129. Phospholipase A2 (phosphatidylethanolamine, n-C18:0) (periplasm)
   H2O + Phosphatidylethanolamine (dioctadecanoyl, n-C18:0) -> 1-Acyl-sn-glycero-3-phosphoethanolamine (n-C18:0) + H+ + Octadecanoate (n-C18:0)  (periplasm)

130. Lysophospholipase L1 (2-acylglycerophosphoethanolamine, n-C18:0) (periplasm)
   1-Acyl-sn-glycero-3-phosphoethanolamine (n-C18:0) + H2O -> Sn-Glycero-3-phosphoethanolamine + H+ + Octadecanoate (n-C18:0)  (periplasm)
   Genes: WP_080674934.1

131. Phospholipase A2 (phosphatidylethanolamine, n-C18:1) (periplasm)
   H2O + Phosphatidylethanolamine (dioctadec-11-enoyl, n-C18:1) -> 1-Acyl-sn-glycero-3-phosphoethanolamine (n-C18:1) + H+ + Octadecenoate (n-C18:1)  (periplasm)

132. Lysophospholipase L1 (2-acylglycerophosphoethanolamine, n-C18:1) (periplasm)
   1-Acyl-sn-glycero-3-phosphoethanolamine (n-C18:1) + H2O -> Sn-Glycero-3-phosphoethanolamine + H+ + Octadecenoate (n-C18:1)  (periplasm)
   Genes: WP_080674934.1